Organism: Acinetobacter higginsii. Proteins placed by automatic annotation (unreviewed entries).

Sub-pathway: pyridoxal 5'-phosphate from pyridoxine 5'-phosphate
Step 1 of 1: pyridoxal 5'-phosphate synthase (EC 1.4.3.5). Genes: pdxH (F902_01074, N9T0C4)
  pyridoxine 5'-phosphate + O2 = pyridoxal 5'-phosphate + H2O2 [RHEA:15149]
  pyridoxamine 5'-phosphate + O2 + H2O = pyridoxal 5'-phosphate + H2O2 + NH4(+) [RHEA:15817]

Pathway: pyridoxal 5'-phosphate salvage (cofactor metabolism) in Acinetobacter higginsii.
